Organism: Dermatobacter hominis Kera-3, genome GCF_020715685.1 (Actinomycetota); 11 of 16 orthologous groups of one pathway present.

- RsmA, 16S rRNA A1518 and A1519 N6-dimethyltransferase RsmA/KsgA/DIM1 (COG0030; EC 2.1.1.182): LH044_RS09250 (WP_227759740.1, 281 aa), LH044_RS20440 (WP_227757486.1, 197 aa)
- RsmB, 16S rRNA C967 or C1407 C5-methylase, RsmB/RsmF family (COG0144; EC 2.1.1.176): LH044_RS01405 (WP_227758012.1, 377 aa)
- RsmC, 16S rRNA G1207 or 23S rRNA G1835 methylase RsmC/RlmG (COG2813; EC 2.1.1.172;EC 2.1.1.174): LH044_RS01390 (WP_227758009.1, 209 aa)
- RsmD, 16S rRNA G966 N2-methylase RsmD (COG0742; EC 2.1.1.171): LH044_RS05025 (WP_227758701.1, 217 aa)
- RsmE, 16S rRNA U1498 N3-methylase RsmE (COG1385; EC 2.1.1.193): LH044_RS20935 (WP_227757581.1, 233 aa)
- RsmG, 16S rRNA G527 N7-methylase RsmG (COG0357; EC 2.1.1.170): LH044_RS13495 (WP_227756107.1, 224 aa)
- RmsH, 16S rRNA C1402 N4-methylase RsmH (COG0275; EC 2.1.1.199): LH044_RS00165 (WP_227757775.1, 346 aa)
- RsmI, 16S rRNA C1402 (ribose-2'-O) methylase RsmI (COG0313; EC 2.1.1.198): LH044_RS09310 (WP_227759752.1, 284 aa)
- RimM, 16S rRNA maturation factor RimM (COG0806): LH044_RS04915 (WP_227760070.1, 160 aa)
- RsuA, 16S rRNA U516 or 23S rRNA U2605 pseudouridylate synthase RsuA (COG1187; EC 5.4.99.19): LH044_RS01685 (WP_227758063.1, 282 aa)
- YbeY, 16S rRNA maturation RNase YbeY (COG0319): LH044_RS21070 (WP_227757608.1, 170 aa)
Not found in this genome: IMP4 (COG2136), Nop10 (COG2260), Tsr3 (COG2042), GAR1 (COG3277), RlmE (COG0293)

Pathway or system: 16S rRNA modification.
